One subsystem of Corynebacterium-Pseudopelargi (paromita98/RECONSTRUCTION-OF-GENOME-SCALE-METABOLIC-MODEL), a genome-scale metabolic model of Corynebacterium pseudopelargi: 41 reactions and 9 genes.

1. 2,5-dioxopentanoate:NADP+ 5-oxidoreductase, EC 1.2.1.26
   H2O + NADP + 2,5-Dioxopentanoate <-> 2 H+ + 2-Oxoglutarate + NADPH  (cytosol)
   Genes: NZ_CP033898_1_149869_148412 or NZ_CP033898_1_1668525_1667101 or NZ_CP033898_1_1733882_1732407 or NZ_CP033898_1_1740714_1742144

2. Acetaldehyde:NAD+ oxidoreductase, EC 1.2.1.5
   H2O + NAD + Acetaldehyde -> 2 H+ + NADH + Acetate  (cytosol)
   Genes: NZ_CP033898_1_149869_148412 or NZ_CP033898_1_1668525_1667101 or NZ_CP033898_1_1733882_1732407 or NZ_CP033898_1_1740714_1742144

3. 3-aminopropanal:NAD+ oxidoreductase, EC 1.2.1.5
   2 H+ + NADH + beta-Alanine <-> H2O + NAD + 3-Aminopropanal  (cytosol)
   Genes: NZ_CP033898_1_149869_148412 or NZ_CP033898_1_1668525_1667101 or NZ_CP033898_1_1733882_1732407 or NZ_CP033898_1_1740714_1742144

4. D-Glyceraldehyde:NAD+ oxidoreductase, EC 1.2.1.3, 1.1.1.70
   H2O + NAD + D-Glyceraldehyde -> 2 H+ + NADH + Glycerate  (cytosol)
   Genes: NZ_CP033898_1_149869_148412 or NZ_CP033898_1_1668525_1667101 or NZ_CP033898_1_1733882_1732407 or NZ_CP033898_1_1740714_1742144

5. 4-Aminobutyraldehyde:NAD+ oxidoreductase, EC 1.2.1.3, 1.1.1.70
   H2O + NADP + 4-Aminobutanal -> 2 H+ + NADPH + GABA  (cytosol)
   Genes: NZ_CP033898_1_149869_148412 or NZ_CP033898_1_1668525_1667101 or NZ_CP033898_1_1733882_1732407 or NZ_CP033898_1_1740714_1742144

6. Tryptamine:oxygen oxidoreductase(deaminating)(flavin-containing), EC 1.4.3.4, 1.4.3.9
   H2O + O2 + Tryptamine -> H2O2 + NH3 + Indoleacetaldehyde  (cytosol)
   Genes: NZ_CP033898_1_1730893_1732158

7. Indole-3-acetaldehyde:NAD+ oxidoreductase, EC 1.2.1.3, 1.1.1.70
   H2O + NAD + Indoleacetaldehyde <-> 2 H+ + NADH + Indoleacetate  (cytosol)
   Genes: NZ_CP033898_1_149869_148412 or NZ_CP033898_1_1668525_1667101 or NZ_CP033898_1_1733882_1732407 or NZ_CP033898_1_1740714_1742144

8. Tyramine:oxygen oxidoreductase(deaminating)(flavin-containing), EC 1.4.3.4, 1.4.3.9
   H2O + O2 + Tyramine -> H2O2 + NH3 + 4-Hydroxyphenylacetaldehyde  (cytosol)
   Genes: NZ_CP033898_1_1730893_1732158

9. Aminoacetone:oxygen oxidoreductase(deaminating)(flavin-containing), EC 1.4.3.4, 1.4.3.9
   H2O + O2 + Aminoacetone -> H2O2 + NH3 + 2-Oxopropanal  (cytosol)
   Genes: NZ_CP033898_1_1730893_1732158

10. 4-[(1R)-2-Amino-1-hydroxyethyl]-1,2-benzenediol:oxygen oxidoreductase(deaminating)(flavin-containing), EC 1.4.3.4, 1.4.3.9
   H2O + O2 + Arterenol -> H2O2 + NH3 + 3,4-Dihydroxymandelaldehyde  (cytosol)
   Genes: NZ_CP033898_1_1730893_1732158

11. 3,4-Dihydroxymandelaldehyde:NAD+ oxidoreductase, EC 1.2.1.5
   H2O + NAD + 3,4-Dihydroxymandelaldehyde <-> 2 H+ + NADH + Dihydroxymandelic acid  (cytosol)
   Genes: NZ_CP033898_1_149869_148412 or NZ_CP033898_1_1668525_1667101 or NZ_CP033898_1_1733882_1732407 or NZ_CP033898_1_1740714_1742144

12. 4-aminobutanal:NAD+ 1-oxidoreductase, EC 1.2.1.3, 1.1.1.70
   H2O + NAD + 4-Aminobutanal -> 2 H+ + NADH + GABA  (cytosol)
   Genes: NZ_CP033898_1_149869_148412 or NZ_CP033898_1_1668525_1667101 or NZ_CP033898_1_1733882_1732407 or NZ_CP033898_1_1740714_1742144

13. Phenethylamine:oxygen oxidoreductase (deaminating), EC 1.4.3.4, 1.4.3.9
   H2O + O2 + Phenethylamine -> H2O2 + NH3 + alpha-Tolualdehyde  (cytosol)
   Genes: NZ_CP033898_1_1730893_1732158

14. 5-Hydroxytryptamine:oxygen oxidoreductase(deaminating)(flavin-containing), EC 1.4.3.4, 1.4.3.9
   H2O + O2 + Serotonin -> H2O2 + NH3 + 5-Hydroxyindoleacetaldehyde  (cytosol)
   Genes: NZ_CP033898_1_1730893_1732158

15. 5-Hydroxyindoleacetaldehyde:NAD+ oxidoreductase, EC 1.2.1.3, 1.1.1.70
   H2O + NAD + 5-Hydroxyindoleacetaldehyde <-> 2 H+ + NADH + 5-Hydroxyindoleacetate  (cytosol)
   Genes: NZ_CP033898_1_149869_148412 or NZ_CP033898_1_1668525_1667101 or NZ_CP033898_1_1733882_1732407 or NZ_CP033898_1_1740714_1742144

16. 4-[(1R)-1-Hydroxy-2-(methylamino)ethyl]-1,2-benzenediol:oxygen oxidoreductase(deaminating)(flavin-containing), EC 1.4.3.4, 1.4.3.9
   H2O + O2 + L-Adrenaline -> H2O2 + Methanamine + 3,4-Dihydroxymandelaldehyde  (cytosol)
   Genes: NZ_CP033898_1_1730893_1732158

17. 2-Propyn-1-al:NAD+ oxidoreductase, EC 1.2.1.3, 1.1.1.70
   H2O + NAD + 2-Propyn-1-al <-> 2 H+ + NADH + Propynoate  (cytosol)
   Genes: NZ_CP033898_1_149869_148412 or NZ_CP033898_1_1668525_1667101 or NZ_CP033898_1_1733882_1732407 or NZ_CP033898_1_1740714_1742144

18. D-Glucuronolactone:NAD+ oxidoreductase, EC 1.2.1.3, 1.1.1.70
   2 H2O + NAD + Glucurone -> 3 H+ + NADH + D-Glucarate  (cytosol)
   Genes: NZ_CP033898_1_149869_148412 or NZ_CP033898_1_1668525_1667101 or NZ_CP033898_1_1733882_1732407 or NZ_CP033898_1_1740714_1742144

19. 4-Trimethylammoniobutanal:NAD+ 1-oxidoreductase, EC 1.2.1.47
   H2O + NAD + 4-Trimethylammoniobutanal <-> 2 H+ + NADH + gamma-butyrobetaine  (cytosol)
   Genes: NZ_CP033898_1_149884_148424 or NZ_CP033898_1_1668525_1667101 or NZ_CP033898_1_1733825_1732392 or NZ_CP033898_1_1740723_1742165

20. (S)-Methylmalonate semialdehyde:NAD+ oxidoreductase, EC 1.2.1.3, 1.1.1.70
   H2O + NAD + 3-Oxo-2-methylpropanoate <-> 2 H+ + NADH + Methylmalonate  (cytosol)
   Genes: NZ_CP033898_1_149869_148412 or NZ_CP033898_1_1668525_1667101 or NZ_CP033898_1_1733882_1732407 or NZ_CP033898_1_1740714_1742144

21. N-Acetylputrescine:oxygen oxidoreductase(deaminating)(flavin-containing), EC 1.4.3.4, 1.4.3.9
   H2O + O2 + N-Acetylputrescine -> H2O2 + NH3 + N4-Acetylaminobutanal  (cytosol)
   Genes: NZ_CP033898_1_1730893_1732158

22. N4-Acetylaminobutanal:NAD+ oxidoreductase, EC 1.2.1.3, 1.1.1.70
   H2O + NAD + N4-Acetylaminobutanal <-> 2 H+ + NADH + 4-Acetamidobutanoate  (cytosol)
   Genes: NZ_CP033898_1_149869_148412 or NZ_CP033898_1_1668525_1667101 or NZ_CP033898_1_1733882_1732407 or NZ_CP033898_1_1740714_1742144

23. Imidazole acetaldehyde:NAD+ oxidoreductase, EC 1.2.1.3, 1.1.1.70
   H2O + NAD + Imidazole acetaldehyde <-> 2 H+ + NADH + 4-Imidazoleacetate  (cytosol)
   Genes: NZ_CP033898_1_149869_148412 or NZ_CP033898_1_1668525_1667101 or NZ_CP033898_1_1733882_1732407 or NZ_CP033898_1_1740714_1742144

24. 4-(2-Aminoethyl)-1,2-benzenediol:oxygen oxidoreductase(deaminating)(flavin-containing), EC 1.4.3.4, 1.4.3.9
   H2O + O2 + Dopamine -> H2O2 + NH3 + Protocatechuatealdehyde  (cytosol)
   Genes: NZ_CP033898_1_1730893_1732158

25. 3,4-Dihydroxyphenylacetaldehyde:NAD+ oxidoreductase, EC 1.2.1.29
   H2O + NAD + Protocatechuatealdehyde <-> 2 H+ + NADH + Homoprotocatechuate  (cytosol)
   Genes: NZ_CP033898_1_149869_148412 or NZ_CP033898_1_1668525_1667101 or NZ_CP033898_1_1733882_1732407 or NZ_CP033898_1_1740702_1742135

26. 3alpha,7alpha-Dihydroxy-5beta-cholestan-26-al:NAD+ oxidoreductase, EC 1.2.1.3, 1.1.1.70
   H2O + NAD + 3alpha,7alpha-Dihydroxy-5beta-cholestan-26-al <-> 2 H+ + NADH + 3alpha,7alpha-Dihydroxy-5beta-cholestanate  (cytosol)
   Genes: NZ_CP033898_1_149869_148412 or NZ_CP033898_1_1668525_1667101 or NZ_CP033898_1_1733882_1732407 or NZ_CP033898_1_1740714_1742144

27. N-Methylhistamine:oxygen oxidoreductase (deaminating) (copper-containing), EC 1.4.3.4, 1.4.3.9
   H2O + O2 + 3-Methylhistamine -> H2O2 + NH3 + Methylimidazoleacetaldehyde  (cytosol)
   Genes: NZ_CP033898_1_1730893_1732158

28. 3-Methoxytyramine:oxygen oxidoreductase (deaminating) (copper-containing), EC 1.4.3.4, 1.4.3.9
   H2O + O2 + 3-Methoxytyramine -> H2O2 + NH3 + 3-Methoxy-4-hydroxyphenylacetaldehyde  (cytosol)
   Genes: NZ_CP033898_1_1730893_1732158

29. L-Normetanephrine:oxygen oxidoreductase (deaminating) (copper-containing), EC 1.4.3.4, 1.4.3.9
   H2O + O2 + L-Normetanephrine -> H2O2 + NH3 + 3-Methoxy-4-hydroxyphenylglycolaldehyde  (cytosol)
   Genes: NZ_CP033898_1_1730893_1732158

30. 3-Methoxy-4-hydroxyphenylglycolaldehyde:NAD+ oxidoreductase, EC 1.2.1.5
   H2O + NAD + 3-Methoxy-4-hydroxyphenylglycolaldehyde <-> 2 H+ + NADH + Vanillylmandelic acid  (cytosol)
   Genes: NZ_CP033898_1_149869_148412 or NZ_CP033898_1_1668525_1667101 or NZ_CP033898_1_1733882_1732407 or NZ_CP033898_1_1740714_1742144

31. L-Metanephrine:oxygen oxidoreductase (deaminating) (flavin-containing), EC 1.4.3.4, 1.4.3.9
   H2O + O2 + L-Metanephrine -> H2O2 + Methanamine + 3-Methoxy-4-hydroxyphenylglycolaldehyde  (cytosol)
   Genes: NZ_CP033898_1_1730893_1732158

32. 3-Hydroxykynurenamine:oxygen oxidoreductase(deaminating)(flavin-containing), EC 1.4.3.4, 1.4.3.9
   O2 + 3-Hydroxykynurenamine -> H2O2 + NH3 + Quinoline-4,8-diol  (cytosol)
   Genes: NZ_CP033898_1_1730893_1732158

33. 5-Hydroxykynurenamine:oxygen oxidoreductase(deaminating)(flavin-containing), EC 1.4.3.4, 1.4.3.9
   O2 + 5-Hydroxykynurenamine -> H2O2 + NH3 + Quinoline-4,6-diol  (cytosol)
   Genes: NZ_CP033898_1_1730893_1732158

34. Chloroacetaldehyde:NAD+ oxidoreductase, EC 1.2.1.3, 1.1.1.70
   H2O + NAD + 2-Chloroethanal <-> 2 H+ + NADH + Chloroacetic acid  (cytosol)
   Genes: NZ_CP033898_1_149869_148412 or NZ_CP033898_1_1668525_1667101 or NZ_CP033898_1_1733882_1732407 or NZ_CP033898_1_1740714_1742144

35. Aldehyde:NAD+ oxidoreductase, EC 1.2.1.3, 1.1.1.70
   H2O + NAD + Perillaldehyde <-> 2 H+ + NADH + Perillic acid  (cytosol)
   Genes: NZ_CP033898_1_149869_148412 or NZ_CP033898_1_1668525_1667101 or NZ_CP033898_1_1733882_1732407 or NZ_CP033898_1_1740714_1742144

36. 1-octanal dehydrogenase (NAD+), EC 1.2.1.3, 1.1.1.70
   H2O + NAD + octanal <-> 2 H+ + NADH + octanoate  (cytosol)
   Genes: NZ_CP033898_1_149869_148412 or NZ_CP033898_1_1668525_1667101 or NZ_CP033898_1_1733882_1732407 or NZ_CP033898_1_1740714_1742144

37. fatty aldehyde dehydrogenase, EC 1.2.1.3, 1.1.1.70
   H2O + NAD + 1-Octanal <-> 2 H+ + NADH + octanoate  (cytosol)
   Genes: NZ_CP033898_1_149869_148412 or NZ_CP033898_1_1668525_1667101 or NZ_CP033898_1_1733882_1732407 or NZ_CP033898_1_1740714_1742144

38. didemethylcitalopram:oxygen oxidoreductase(deaminating)(flavin-containing), EC 1.4.3.4, 1.4.3.9
   H2O + O2 + Didemethylcitalopram -> H2O2 + NH3 + Citalopram aldehyde  (cytosol)
   Genes: NZ_CP033898_1_1730893_1732158

39. Citalopram:oxygen oxidoreductase(deaminating)(flavin-containing), EC 1.4.3.4, 1.4.3.9
   H2O + O2 + Citalopram -> H2O2 + Citalopram aldehyde + (CH3)2NH  (cytosol)
   Genes: NZ_CP033898_1_1730893_1732158

40. Demethylcitalopram:oxygen oxidoreductase(deaminating)(flavin-containing), EC 1.4.3.4, 1.4.3.9
   H2O + O2 + Demethylcitalopram -> H2O2 + Methanamine + Citalopram aldehyde  (cytosol)
   Genes: NZ_CP033898_1_1730893_1732158

41. 3-Butyn-1-al:NAD+ oxidoreductase, EC 1.2.1.3, 1.1.1.70
   H2O + NAD + 3-Butyn-1-al <-> 2 H+ + NADH + 3-Butynoate  (cytosol)
   Genes: NZ_CP033898_1_149869_148412 or NZ_CP033898_1_1668525_1667101 or NZ_CP033898_1_1733882_1732407 or NZ_CP033898_1_1740714_1742144

Genes: NZ_CP033898_1_149869_148412, NZ_CP033898_1_1668525_1667101, NZ_CP033898_1_1733882_1732407, NZ_CP033898_1_1740714_1742144, NZ_CP033898_1_1730893_1732158, NZ_CP033898_1_149884_148424, NZ_CP033898_1_1733825_1732392, NZ_CP033898_1_1740723_1742165, NZ_CP033898_1_1740702_1742135

Subsystem: putrescine degradation III